16S rRNA modification in Aquisphaera giovannonii OJF2

Genome GCF_008087625.1 (Planctomycetota); 8 of 16 orthologous groups present.

- RsmA, 16S rRNA A1518 and A1519 N6-dimethyltransferase RsmA/KsgA/DIM1 (COG0030; EC 2.1.1.182): OJF2_RS37240 (WP_246196326.1, 419 aa)
  adenosine(1518)/adenosine(1519) in 16S rRNA + 4 S-adenosyl-L-methionine = N(6)-dimethyladenosine(1518)/N(6)-dimethyladenosine(1519) in 16S rRNA + 4 S-adenosyl-L-homocysteine + 4 H(+)
- RsmB, 16S rRNA C967 or C1407 C5-methylase, RsmB/RsmF family (COG0144; EC 2.1.1.176): OJF2_RS27480 (WP_210420200.1, 497 aa)
  cytidine(967) in 16S rRNA + S-adenosyl-L-methionine = 5-methylcytidine(967) in 16S rRNA + S-adenosyl-L-homocysteine + H(+)
- RsmD, 16S rRNA G966 N2-methylase RsmD (COG0742; EC 2.1.1.171): OJF2_RS06720 (WP_148592427.1, 210 aa), OJF2_RS08615 (WP_148593043.1, 218 aa)
  guanosine(966) in 16S rRNA + S-adenosyl-L-methionine = N(2)-methylguanosine(966) in 16S rRNA + S-adenosyl-L-homocysteine + H(+)
- RsmE, 16S rRNA U1498 N3-methylase RsmE (COG1385; EC 2.1.1.193): OJF2_RS30470 (WP_148597173.1, 237 aa)
  uridine(1498) in 16S rRNA + S-adenosyl-L-methionine = N(3)-methyluridine(1498) in 16S rRNA + S-adenosyl-L-homocysteine + H(+)
- RsmG, 16S rRNA G527 N7-methylase RsmG (COG0357; EC 2.1.1.170): OJF2_RS29895 (WP_148597077.1, 484 aa)
  guanosine(527) in 16S rRNA + S-adenosyl-L-methionine = N(7)-methylguanosine(527) in 16S rRNA + S-adenosyl-L-homocysteine
- RmsH, 16S rRNA C1402 N4-methylase RsmH (COG0275; EC 2.1.1.199): OJF2_RS35655 (WP_148598096.1, 308 aa), OJF2_RS37125 (WP_148598353.1, 347 aa)
  cytidine(1402) in 16S rRNA + S-adenosyl-L-methionine = N(4)-methylcytidine(1402) in 16S rRNA + S-adenosyl-L-homocysteine + H(+)
- RsuA, 16S rRNA U516 or 23S rRNA U2605 pseudouridylate synthase RsuA (COG1187; EC 5.4.99.19): OJF2_RS16255 (WP_168221841.1, 564 aa), OJF2_RS17020 (WP_148594805.1, 210 aa)
  uridine(516) in 16S rRNA = pseudouridine(516) in 16S rRNA
- YbeY, 16S rRNA maturation RNase YbeY (COG0319): OJF2_RS09495 (WP_148593338.1, 163 aa)
Not found in this genome: RsmC (COG2813), RsmI (COG0313), RimM (COG0806), IMP4 (COG2136), Nop10 (COG2260), Tsr3 (COG2042), GAR1 (COG3277), RlmE (COG0293)
